Acetyl-CoA biosynthesis in Labilibaculum filiforme

Class: Metabolic intermediate biosynthesis. Proteins placed by automatic annotation (unreviewed entries).

Sub-pathway: acetyl-CoA from acetate
Step 1 of 2: acetate kinase (EC 2.7.2.1). Genes: ackA (BZG02_14195, A0A2N3HVL1)
  acetate + ATP = acetyl phosphate + ADP [RHEA:11352]
